Pathway: Citrate cycle (TCA cycle) - Legionella jordanis
KEGG pathway ljr00020
Organism: Legionella jordanis (Prokaryotes > Bacteria > other Gammaproteobacteria > Legionella)
Genes are placed on KEGG's reference pathway by orthology. The organism may not use every step.
Class: Metabolism > Carbohydrate metabolism

The citrate cycle (TCA cycle, Krebs cycle) is an important aerobic pathway for the final steps of the oxidation of carbohydrates and fatty acids. The cycle starts with acetyl-CoA, the activated form of acetate, derived from glycolysis and pyruvate oxidation for carbohydrates and from beta oxidation of fatty acids. The two-carbon acetyl group in acetyl-CoA is transferred to the four-carbon compound of oxaloacetate to form the six-carbon compound of citrate. In a series of reactions two carbons in citrate are oxidized to CO2 and the reaction pathway supplies NADH for use in the oxidative phosphorylation and other metabolic processes. The pathway also supplies important precursor metabolites including 2-oxoglutarate. At the end of the cycle the remaining four-carbon part is transformed back to oxaloacetate. According to the genome sequence data, many organisms seem to lack genes for the full cycle, but contain genes for specific segments.

Citrate cycle (TCA cycle, Krebs cycle) (module M00009, complete in this genome):
1. Acetyl-CoA + Oxaloacetate <=> Citrate. Citrate + CoA <=> Acetyl-CoA + H2O + Oxaloacetate (R00351, EC 2.3.3.1, 2.3.3.5). Catalysed by citrate synthase: gltA (NCTC11533_01244); 2-methylcitrate synthase: prpC (NCTC11533_01460).
2. Citrate <=> Isocitrate. Citrate <=> cis-Aconitate + H2O (R01325, EC 4.2.1.3). Catalysed by aconitate hydratase A / 2-methylisocitrate dehydratase: acnA (NCTC11533_01636). Then: Isocitrate <=> cis-Aconitate + H2O (R01900, EC 4.2.1.3). Catalysed by aconitate hydratase A / 2-methylisocitrate dehydratase: acnA. Alternatively: Citrate <=> Isocitrate (R01324, EC 4.2.1.3). Catalysed by aconitate hydratase A / 2-methylisocitrate dehydratase: acnA.
3. Isocitrate => 2-Oxoglutarate. Isocitrate + NADP+ <=> Oxalosuccinate + NADPH + H+ (R01899, EC 1.1.1.42). Catalysed by isocitrate dehydrogenase: icd (NCTC11533_01878). Then: Oxalosuccinate <=> 2-Oxoglutarate + CO2 (R00268, EC 1.1.1.42). Catalysed by isocitrate dehydrogenase: icd. Alternatively: Isocitrate + NADP+ <=> 2-Oxoglutarate + CO2 + NADPH + H+ (R00267, EC 1.1.1.42). Catalysed by isocitrate dehydrogenase: icd.
4. 2-Oxoglutarate + Enzyme N6-(lipoyl)lysine => [Dihydrolipoyllysine-residue succinyltransferase] S-succinyldihydrolipoyllysine. 2-Oxoglutarate + Thiamin diphosphate <=> 3-Carboxy-1-hydroxypropyl-ThPP + CO2 (R00621, EC 1.2.4.2). Catalysed by 2-oxoglutarate dehydrogenase E1 component: sucA (NCTC11533_02611). Then: 3-Carboxy-1-hydroxypropyl-ThPP + Enzyme N6-(lipoyl)lysine <=> [Dihydrolipoyllysine-residue succinyltransferase] S-succinyldihydrolipoyllysine + Thiamin diphosphate (R03316, EC 1.2.4.2). Catalysed by 2-oxoglutarate dehydrogenase E1 component: sucA. Alternatively: 2-Oxoglutarate + Enzyme N6-(lipoyl)lysine <=> [Dihydrolipoyllysine-residue succinyltransferase] S-succinyldihydrolipoyllysine + CO2 (R01700, EC 1.2.4.2). Catalysed by 2-oxoglutarate dehydrogenase E1 component: sucA.
5. [Dihydrolipoyllysine-residue succinyltransferase] S-succinyldihydrolipoyllysine <=> Succinyl-CoA + Enzyme N6-(dihydrolipoyl)lysine. Succinyl-CoA + Enzyme N6-(dihydrolipoyl)lysine <=> CoA + [Dihydrolipoyllysine-residue succinyltransferase] S-succinyldihydrolipoyllysine (R02570, EC 2.3.1.61). Catalysed by 2-oxoglutarate dehydrogenase E2 component (dihydrolipoamide succinyltransferase): sucB (NCTC11533_02610).
6. Enzyme N6-(dihydrolipoyl)lysine <=> Enzyme N6-(lipoyl)lysine. Enzyme N6-(dihydrolipoyl)lysine + NAD+ <=> Enzyme N6-(lipoyl)lysine + NADH + H+ (R07618, EC 1.8.1.4). Catalysed by dihydrolipoyl dehydrogenase: lpdA (NCTC11533_01231).
- Alternative to steps 4-5: 2-Oxoglutarate <=> Succinyl-CoA. 2 Reduced ferredoxin + Succinyl-CoA + CO2 + 2 H+ <=> 2 Oxidized ferredoxin + 2-Oxoglutarate + CoA (R01197, EC 1.2.7.11, 1.2.7.3). Catalysed by 2-oxoglutarate/2-oxoacid ferredoxin oxidoreductase subunit alpha: porA (NCTC11533_00991); 2-oxoglutarate/2-oxoacid ferredoxin oxidoreductase subunit beta: NCTC11533_00992.
7. Succinyl-CoA <=> Succinate. ATP + Succinate + CoA <=> ADP + Orthophosphate + Succinyl-CoA (R00405, EC 6.2.1.5). Catalysed by succinyl-CoA synthetase alpha subunit: sucD_2 (NCTC11533_02608); succinyl-CoA synthetase beta subunit: sucC (NCTC11533_02609).
8. Succinate <=> Fumarate. Quinone + Succinate <=> Hydroquinone + Fumarate (R02164, EC 1.3.5.1). Catalysed by succinate dehydrogenase flavoprotein subunit: sdhA (NCTC11533_02613); succinate dehydrogenase iron-sulfur subunit: sdhB (NCTC11533_02612); succinate dehydrogenase cytochrome b subunit: sdhC (NCTC11533_02615); succinate dehydrogenase membrane anchor subunit: sdhD (NCTC11533_02614).
9. Fumarate <=> (S)-Malate. (S)-Malate <=> Fumarate + H2O (R01082, EC 4.2.1.2). Catalysed by fumarate hydratase, class II: fumC (NCTC11533_02822).
10. (S)-Malate <=> Oxaloacetate. (S)-Malate + NAD+ <=> Oxaloacetate + NADH + H+ (R00342, EC 1.1.1.37). Catalysed by malate dehydrogenase: mdh_1 (NCTC11533_00430).

Pyruvate oxidation, pyruvate => acetyl-CoA (module M00307, complete in this genome):
1. Pyruvate + Thiamin diphosphate => 2-(alpha-Hydroxyethyl)thiamine diphosphate. Pyruvate + Thiamin diphosphate <=> 2-(alpha-Hydroxyethyl)thiamine diphosphate + CO2 (R00014, EC 1.2.4.1). Catalysed by pyruvate dehydrogenase E1 component: aceE (NCTC11533_01229).
2. 2-(alpha-Hydroxyethyl)thiamine diphosphate + Enzyme N6-(lipoyl)lysine <=> [Dihydrolipoyllysine-residue acetyltransferase] S-acetyldihydrolipoyllysine + Thiamin diphosphate (R03270, EC 1.2.4.1). Catalysed by pyruvate dehydrogenase E1 component: aceE.
3. [Dihydrolipoyllysine-residue acetyltransferase] S-acetyldihydrolipoyllysine <=> Acetyl-CoA + Enzyme N6-(dihydrolipoyl)lysine. Acetyl-CoA + Enzyme N6-(dihydrolipoyl)lysine <=> CoA + [Dihydrolipoyllysine-residue acetyltransferase] S-acetyldihydrolipoyllysine (R02569, EC 2.3.1.12). Catalysed by pyruvate dehydrogenase E2 component (dihydrolipoyllysine-residue acetyltransferase): aceF (NCTC11533_01230).
- Alternative to steps 1-3: Pyruvate => Acetyl-CoA. Pyruvate + CoA + NAD+ <=> Acetyl-CoA + CO2 + NADH + H+ (R00209, EC 1.2.1.104). Catalysed by pyruvate dehydrogenase E1 component: aceE; dihydrolipoyl dehydrogenase: lpdA; pyruvate dehydrogenase E2 component (dihydrolipoyllysine-residue acetyltransferase): aceF. Alternatively: 2 Reduced ferredoxin + Acetyl-CoA + CO2 + 2 H+ <=> 2 Oxidized ferredoxin + Pyruvate + CoA (R01196, EC 1.2.7.11). Catalysed by 2-oxoglutarate/2-oxoacid ferredoxin oxidoreductase subunit alpha: porA; 2-oxoglutarate/2-oxoacid ferredoxin oxidoreductase subunit beta: NCTC11533_00992.
4. Enzyme N6-(dihydrolipoyl)lysine <=> Enzyme N6-(lipoyl)lysine. Reaction R07618 (lpdA), as in step 6 of module M00009.

Further reactions:
- Pyruvate => Oxaloacetate. ATP + Pyruvate + HCO3- <=> ADP + Orthophosphate + Oxaloacetate (R00344, EC 6.4.1.1). Catalysed by pyruvate carboxylase subunit A: accC_2 (NCTC11533_02631); pyruvate carboxylase subunit B: cfiA (NCTC11533_00441).

Compounds on the reference map, across all species:
Pyruvate; Acetyl-CoA; 2-Oxoglutarate; Oxaloacetate; Succinate; Thiamin diphosphate; Phosphoenolpyruvate; Succinyl-CoA; Fumarate; (S)-Malate; Citrate; Isocitrate; cis-Aconitate; 2-(alpha-Hydroxyethyl)thiamine diphosphate; Oxalosuccinate; 3-Carboxy-1-hydroxypropyl-ThPP; Enzyme N6-(lipoyl)lysine; Enzyme N6-(dihydrolipoyl)lysine; [Dihydrolipoyllysine-residue succinyltransferase] S-succinyldihydrolipoyllysine; [Dihydrolipoyllysine-residue acetyltransferase] S-acetyldihydrolipoyllysine

Modules complete in this genome:
- Citrate cycle, first carbon oxidation, oxaloacetate => 2-oxoglutarate (M00010)
- Citrate cycle, second carbon oxidation, 2-oxoglutarate => oxaloacetate (M00011)
- Citrate cycle (TCA cycle, Krebs cycle) (M00009)
- Pyruvate oxidation, pyruvate => acetyl-CoA (M00307)
- Methylcitrate cycle (M00982)

Related pathways:
- Glycolysis / Gluconeogenesis; Ascorbate and aldarate metabolism; Fatty acid biosynthesis; Fatty acid degradation; Oxidative phosphorylation; Arginine biosynthesis; Alanine, aspartate and glutamate metabolism; Valine, leucine and isoleucine degradation; Tyrosine metabolism; D-Amino acid metabolism; Glyoxylate and dicarboxylate metabolism
